L-methionine biosynthesis via de novo pathway in Vasconcelosia minhoensis LEGE 07310

Class: Amino-acid biosynthesis. Proteins placed by automatic annotation (unreviewed entries).

Sub-pathway: L-homoserine from L-aspartate
Step 1 of 3: aspartate kinase (EC 2.7.2.4). Genes: IQ241_14595 (A0A8J7ANU2)
  L-aspartate + ATP = 4-phospho-L-aspartate + ADP [RHEA:23776]
Step 2 of 3: aspartate-semialdehyde dehydrogenase (EC 1.2.1.11). Genes: asd (IQ241_11115, A0A8J7A6S7)
  L-aspartate 4-semialdehyde + phosphate + NADP(+) = 4-phospho-L-aspartate + NADPH + H(+) [RHEA:24284]
Step 3 of 3: homoserine dehydrogenase (EC 1.1.1.3). Genes: IQ241_09040 (A0A8J7A7D1)
  L-homoserine + NADP(+) = L-aspartate 4-semialdehyde + NADPH + H(+) [RHEA:15761]

Sub-pathway: L-methionine from L-homocysteine (MetH route)
Step 1 of 1: methionine synthase (EC 2.1.1.13). Genes: metH (IQ241_06660, A0A8J7AKX0)
  (6S)-5-methyl-5,6,7,8-tetrahydrofolate + L-homocysteine = (6S)-5,6,7,8-tetrahydrofolate + L-methionine [RHEA:11172]
